AGORA2 Parabacteroides johnsonii CL02T12C29: Inositol phosphate metabolism
Organism: Parabacteroides johnsonii CL02T12C29
12 reactions and 16 genes.
Reactions are grouped by the subsystem they have in other AGORA2 strains.

- H2O + 1-phosphatidyl-1D-myo-inositol 3,4-bisphosphate(5-) -> 1-phosphatidyl-1D-myo-inositol 3-phosphate(3-) + phosphate in the cytoplasm. 1-Phosphatidyl-1D-Myo-Inositol-3, 4-Bisphosphate 4-Phosphohydrolase (EC 3.1.3.66), encoded by HMPREF1077_RS15330. Rhea 17196; KEGG R07299.
- ATP + 1D-myo-inositol 1,4,5-trisphosphate(6-) -> ADP + H+ + 1D-myo-inositol 1,3,4,5-tetrakisphosphate(8-) in the cytoplasm. Inositol-1, 4, 5-Trisphosphate 3-Kinase, encoded by WP_008157012.1 or HMPREF1077_RS12000. MetaNetX MNXR101564.
- 1D-myo-inositol 1-phosphate(2-) <-> D-Glucose 6-phosphate in the cytoplasm. Myo-inositol-1-phosphate isomerase (EC 5.5.1.4), encoded by HMPREF1077_RS17730. MetaNetX MNXR69445.
- H2O + 1D-myo-inositol 1-phosphate(2-) -> myo-inositol + phosphate in the cytoplasm. Myo-Inositol 1-Phosphatase (EC 3.1.3.25), encoded by HMPREF1077_RS00330. Rhea 27673; KEGG R01185; MetaNetX MNXR101570.
- myo-inositol + NAD+ -> 2-Inosose + H+ + NADH in the cytoplasm. inositol 2 dehydrogenase (EC 1.1.1.18), encoded by HMPREF1077_RS16385 or HMPREF1077_RS02375 or HMPREF1077_RS09980 or HMPREF1077_RS07910. MetaNetX MNXR3109.
- 2-Inosose -> D-2,3-Diketo 4-deoxy-epi-inositol + H2O in the cytoplasm. 2-Inosose dehydratase (EC 4.2.1.44), encoded by HMPREF1077_RS12460 or HMPREF1077_RS03340. MetaNetX MNXR73960.
- D-2,3-Diketo 4-deoxy-epi-inositol + H2O -> 5-Deoxy glucuronic acid + H+ in the cytoplasm. D-2,3-Dikety 4-deoxy-epi-inisitol dehydratase (EC 3.7.1.22), encoded by HMPREF1077_RS15200. MetaNetX MNXR75503.
- H2O + 1D-myo-Inositol 3,4-bisphosphate -> 1D-myo-inositol 3-phosphate(2-) + phosphate in the cytoplasm. Inositol-3, 4-Bisphosphate 4-Phosphatase (EC 3.1.3.66), encoded by HMPREF1077_RS15330. MetaNetX MNXR100776.
- H2O + 1D-myo-inositol 3-phosphate(2-) -> myo-inositol + phosphate in the cytoplasm. Myo-Inositol 3-Phosphatase (EC 3.1.3.25), encoded by HMPREF1077_RS00330. Rhea 30742; KEGG R01187; MetaNetX MNXR101574.
- H2O + 1D-myo-inositol 4-phosphate(2-) -> myo-inositol + phosphate in the cytoplasm. Myo-Inositol 4-Phosphatase (EC 3.1.3.25), encoded by HMPREF1077_RS00330. Rhea 30738; KEGG R01186; MetaNetX MNXR101579.
- H2O + myo-inositol hexakisphosphate(12-) <-> myo-inositol 1,3,4,5,6-pentakisphosphate(10-) + phosphate in the cytoplasm. myo-Inositol-hexakisphosphate 6-phosphohydrolase, encoded by HMPREF1077_RS09650 or WP_008157714.1 or HMPREF1077_RS14320.
- ATP + 1-phosphatidyl-1D-myo-inositol 4-phosphate(3-) <-> ADP + H+ + phosphatidylinositol 4,5-bisphosphate in the cytoplasm. ATP:1-phosphatidyl-1D-myo-inositol-4-phosphate 5-phosphotransferase, encoded by WP_008155878.1.

Genes: HMPREF1077_RS12460, HMPREF1077_RS03340, HMPREF1077_RS15200, HMPREF1077_RS15330, HMPREF1077_RS16385, HMPREF1077_RS02375, HMPREF1077_RS09980, HMPREF1077_RS07910, WP_008157012.1, HMPREF1077_RS12000, HMPREF1077_RS17730, HMPREF1077_RS00330, HMPREF1077_RS09650, WP_008157714.1, HMPREF1077_RS14320, WP_008155878.1